Antagonism of Activin by Follistatin

Organism: Canis familiaris
Source: Reactome R-CFA-2473224

Inferred computationally, by protein orthology, from the curated human pathway; names of forms and residue numbers follow that pathway's proteins.

References, PMID: 7885475, 19273500, 17229845, 15451564

Parent pathway: Signaling by Activin

Steps (the source gives no order):

(1) FSTL3 binds Activin
Reaction: Activin A,AB,B + 2 FSTL3 -> Activin A,AB,B:FSTL3
Compartment: extracellular region
Where:
  Activin A,AB,B = any of INHBA dimer, INHBA:INHBB, INHBB dimer
  INHBA dimer = complex of 2 INHBA
  INHBA:INHBB = complex of INHBA, INHBB
  INHBB dimer = complex of 2 INHBB
  Activin A,AB,B:FSTL3 = complex of Activin A,AB,B, 2 FSTL3
References, PMID: 11956142, 11459787, 12697670, 18768470

(2) Follistatin (FST) binds Activin
Reaction: Activin A,AB,B + 2 FST -> Activin A,AB,B:FST
Compartment: extracellular region
Where:
  Activin A,AB,B:FST = complex of Activin A,AB,B, 2 FST
References, PMID: 7678220, 8033815, 1592877, 12697670, 16198295

Members (4): FST, FSTL3, INHBA, INHBB